D-tagatose 6-phosphate degradation in Faecalicatena orotica

Class: Carbohydrate metabolism. Proteins placed by automatic annotation (unreviewed entries).

Sub-pathway: D-glyceraldehyde 3-phosphate and glycerone phosphate from D-tagatose 6-phosphate
Step 1 of 2: tagatose-6-phosphate kinase (EC 2.7.1.144). Genes: A8806_10270 (A0A2Y9B967), A8806_10676 (A0A2Y9BD21), A8806_105108 (A0A2Y9BDL0), A8806_10917 (A0A2Y9BGH1), A8806_104185 (A0A2Y9C9W5)
  D-tagatofuranose 6-phosphate + ATP = D-tagatofuranose 1,6-bisphosphate + ADP + H(+) [RHEA:12420]
